A KEGG organism pathway
Organism: Pectobacterium cacticida (Prokaryotes > Bacteria > Enterobacteria > Pectobacterium)
Projected from a reference pathway through KEGG orthologs, so not all of it need apply to this organism.

Reactions
L-Aspartate => 4-Phospho-L-aspartate. ATP + L-Aspartate <=> ADP + 4-Phospho-L-aspartate (R00480, EC 2.7.2.4). Catalysed by aspartate kinase: lysC (OI450_16550); bifunctional aspartokinase / homoserine dehydrogenase 1: thrA (OI450_15330); bifunctional aspartokinase / homoserine dehydrogenase 2: OI450_00615.
Sulfate => Adenylyl sulfate. ATP + Sulfate <=> Diphosphate + Adenylyl sulfate (R00529, EC 2.7.7.4). Catalysed by sulfate adenylyltransferase subunit 1: cysN (OI450_13745); sulfate adenylyltransferase subunit 2: cysD (OI450_13750).
Pyruvate + L-Aspartate 4-semialdehyde => (2S,4S)-4-Hydroxy-2,3,4,5-tetrahydrodipicolinate. L-Aspartate 4-semialdehyde + Pyruvate <=> (2S,4S)-4-Hydroxy-2,3,4,5-tetrahydrodipicolinate + H2O (R10147, EC 4.3.3.7). Catalysed by 4-hydroxy-tetrahydrodipicolinate synthase: OI450_17910, OI450_00050, dapA (OI450_04995), OI450_14720, OI450_14085.
(2S,4S)-4-Hydroxy-2,3,4,5-tetrahydrodipicolinate => 2,3,4,5-Tetrahydrodipicolinate. 2,3,4,5-Tetrahydrodipicolinate + NAD+ + H2O <=> (2S,4S)-4-Hydroxy-2,3,4,5-tetrahydrodipicolinate + NADH + H+ (R04198, EC 1.17.1.8). Catalysed by 4-hydroxy-tetrahydrodipicolinate reductase: dapB (OI450_15245).
(2S,4S)-4-Hydroxy-2,3,4,5-tetrahydrodipicolinate => 2,3,4,5-Tetrahydrodipicolinate. 2,3,4,5-Tetrahydrodipicolinate + NADP+ + H2O <=> (2S,4S)-4-Hydroxy-2,3,4,5-tetrahydrodipicolinate + NADPH + H+ (R04199, EC 1.17.1.8). Catalysed by 4-hydroxy-tetrahydrodipicolinate reductase: dapB.

Other genes on the map
asd (OI450_17390): aspartate-semialdehyde dehydrogenase [K00133; EC 1.2.1.11]

The pathway described above: Monobactam biosynthesis - Pectobacterium cacticida
KEGG pathway pcac00261
Class: Metabolism > Biosynthesis of other secondary metabolites

Monobactams are beta-lactam antibiotics containing a monocyclic beta-lactam nucleus, which is structurally different from penicillin and cephalosporin core structures with another fused ring. This diagram shows biosynthesis of nocardicin A, a naturally occurring monobactam, via the pentapeptide formed by condensation of L-4-hydroxyphenylglycine (L-pHPG), L-arginine and L-serine. Other naturally occurring monobactams are also shown but the biosynthetic pathway is not yet fully characterized. Sulfazecin and other 3-aminomonobactamic acid derivatives are derived from serine or threonine, and tabtoxinine-beta-lactam is a phytotoxin. Aztreonam, a synthetic monobactam originally isolated as SQ 26,180 from Chromobacterium violaceum, is the first clinically used monobactam.
